Organism: Solitalea longa. Proteins placed by automatic annotation (unreviewed entries).

Sub-pathway: thiamine phosphate from 4-amino-2-methyl-5-diphosphomethylpyrimidine and 4-methyl-5-(2-phosphoethyl)-thiazole
Step 1 of 1: thiamine phosphate synthase (EC 2.5.1.3). Genes: thiE (C3K47_07630, A0A2S5A2Y8)
  2-[(2R,5Z)-2-carboxy-4-methylthiazol-5(2H)-ylidene]ethyl phosphate + 4-amino-2-methyl-5-(diphosphooxymethyl)pyrimidine + 2 H(+) = thiamine phosphate + CO2 + diphosphate [RHEA:47844]
  2-(2-carboxy-4-methylthiazol-5-yl)ethyl phosphate + 4-amino-2-methyl-5-(diphosphooxymethyl)pyrimidine + 2 H(+) = thiamine phosphate + CO2 + diphosphate [RHEA:47848]
  4-methyl-5-(2-phosphooxyethyl)-thiazole + 4-amino-2-methyl-5-(diphosphooxymethyl)pyrimidine + H(+) = thiamine phosphate + diphosphate [RHEA:22328]

Sub-pathway: thiamine diphosphate from thiamine phosphate
Step 1 of 1: thiamine-phosphate kinase (EC 2.7.4.16). Genes: thiL (C3K47_08905, A0A2S5A3Q1)
  thiamine phosphate + ATP = thiamine diphosphate + ADP [RHEA:15913]

Pathway: thiamine diphosphate biosynthesis (cofactor biosynthesis) in Solitalea longa.
